Pathway: Phenylalanine metabolism - Helicobacter bizzozeronii
KEGG pathway hbi00360
Organism: Helicobacter bizzozeronii (Prokaryotes > Bacteria > Campylobacterota > Helicobacter)
Genes are placed on KEGG's reference pathway by orthology. The organism may not use every step.
Class: Metabolism > Amino acid metabolism

Reactions
* Phenylpyruvate <=> L-Phenylalanine. L-Phenylalanine + 2-Oxoglutarate <=> Phenylpyruvate + L-Glutamate (R00694, EC 2.6.1.1). Catalysed by aspartate aminotransferase: HBZC1_01580.
* D-Phenylalanine => Phenylpyruvate. D-Phenylalanine + H2O + Quinone <=> Phenylpyruvate + Ammonia + Hydroquinone (R01374, EC 1.4.5.1). Catalysed by D-amino-acid dehydrogenase: HBZC1_02010.
* 2-Phenylacetamide => Phenylacetic acid. 2-Phenylacetamide + H2O <=> Phenylacetic acid + Ammonia (R02540, EC 3.5.1.4). Catalysed by amidase: HBZC1_15800.
